Pathway: RNA degradation - Cyclobacterium marinum
KEGG pathway cmr03018
Organism: Cyclobacterium marinum (Prokaryotes > Bacteria > Bacteroidota > Cyclobacterium)
Projected from a reference pathway through KEGG orthologs, so not all of it need apply to this organism.
Class: Genetic Information Processing > Folding, sorting and degradation

The correct processing, quality control and turnover of cellular RNA molecules are critical to many aspects in the expression of genetic information. In eukaryotes, two major pathways of mRNA decay exist and both pathways are initiated by poly(A) shortening of the mRNA. In the 5' to 3' pathway, this is followed by decapping which then permits the 5' to 3' exonucleolytic degradation of transcripts. In the 3' to 5' pathway, the exosome, a large multisubunit complex, plays a key role. The exosome exists in archaeal cells, too. In bacteria, endoribonuclease E, a key enzyme involved in RNA decay and processing, organizes a protein complex called degradosome. RNase E or R interacts with the phosphate-dependent exoribonuclease polynucleotide phosphorylase, DEAD-box helicases, and additional factors in the RNA-degrading complex.

Genes:
Cycma_2619: Enolase [K01689; EC 4.2.1.11]
Cycma_3131: Polyribonucleotide nucleotidyltransferase [K00962; EC 2.7.7.8]
Cycma_1034: DEAD/DEAH box helicase domain protein [K11927; EC 5.6.2.7]
Cycma_1525: DEAD/DEAH box helicase domain protein [K11927; EC 5.6.2.7]
Cycma_2887: DEAD/DEAH box helicase domain protein [K11927; EC 5.6.2.7]
Cycma_4751: DEAD/DEAH box helicase domain protein [K11927; EC 5.6.2.7]
Cycma_2153: ribonuclease R [K12573; EC 3.1.13.1]
Cycma_4723: DEAD/DEAH box helicase domain protein [K05592; EC 5.6.2.7]
Cycma_0400: ATP-dependent DNA helicase, RecQ family [K03654; EC 5.6.2.4]
Cycma_0661: ATP-dependent DNA helicase, RecQ family [K03654; EC 5.6.2.4]
Cycma_1162: ATP-dependent DNA helicase RecQ [K03654; EC 5.6.2.4]
Cycma_2795: ATP-dependent DNA helicase RecQ [K03654; EC 5.6.2.4]
Cycma_1164: transcription termination factor Rho [K03628]
Cycma_0815: 2,3 cyclic-nucleotide 2-phosphodiesterase [K18682; EC 3.1.-.-]
Cycma_0525: 6-phosphofructokinase [K00850; EC 2.7.1.11]
Cycma_3720: 6-phosphofructokinase [K00850; EC 2.7.1.11]
Cycma_4556: 6-phosphofructokinase [K00850; EC 2.7.1.11]
Cycma_2659: Chaperone protein dnaK [K04043]
Cycma_3040: 60 kDa chaperonin [K04077; EC 5.6.1.7]
Cycma_1411: polyphosphate kinase 1 [K00937; EC 2.7.4.1]
Cycma_4976: polyphosphate kinase 1 [K00937; EC 2.7.4.1]
